UDP-alpha-D-xylose biosynthesis in Phragmitibacter flavus

Class: Nucleotide-sugar biosynthesis. Proteins placed by automatic annotation (unreviewed entries).

Other members. Genes: FEM03_05375 (A0A5R8KGZ3)
